Organism: Rattus norvegicus (translated from human by orthology)
Modification: phosphorylation
Evidence: text mining, prediction, high-throughput screens or automatic expansion of pathway diagrams; not curated as such by hand; the effect may be indirect

Proteins and sites reported downstream:
1. Cebpb: Thr189 [REACH; PMID 21487015]
2. D3ZT14: Ser318 [Sparser; PMID 30866434]
3. Nos3: Ser1176 [REACH, Sparser; PMID 22961736]
4. Ptk2: Tyr397 [REACH; PMID 19085243]

Upstream protein: A6HL02